L-alanine degradation via dehydrogenase pathway in Modestobacter roseus

Class: Amino-acid degradation. Proteins placed by automatic annotation (unreviewed entries).

Sub-pathway: NH(3) and pyruvate from L-alanine
Step 1 of 1: alanine dehydrogenase (EC 1.4.1.1). Genes: JD78_01177 (A0A562INR9)
  L-alanine + NAD(+) + H2O = pyruvate + NH4(+) + NADH + H(+) [RHEA:18405]
